Beta-alanine biosynthesis in Promerops cafer

Class: Amino-acid biosynthesis. Proteins placed by automatic annotation (unreviewed entries).

Member: dihydropyrimidine dehydrogenase (NADP(+)) (EC 1.3.1.2). Genes: Dpyd (PROCAF_R00436, A0A7K6Y5I6)
  5,6-dihydrothymine + NADP(+) = thymine + NADPH + H(+) [RHEA:58284]
  5,6-dihydrouracil + NADP(+) = uracil + NADPH + H(+) [RHEA:18093]
